Organism: Populus trichocarpa
Source: PlantGSEA

Genes (2):
Potri.002G045200 Potri.005G218000

Set: KEGG_NADH_DEHYDROGENASE_(UBIQUINONE)_FLAVOPROTEIN_2
NADH dehydrogenase (ubiquinone) flavoprotein 2
